UMP biosynthesis via de novo pathway in Enterococcus phoeniculicola ATCC BAA-412

Class: Pyrimidine metabolism. Proteins placed by automatic annotation (unreviewed entries).

Sub-pathway: (S)-dihydroorotate from bicarbonate
Step 1 of 3: carbamoyl-phosphate synthase (glutamine-hydrolyzing) (EC 6.3.5.5); glutaminase (EC 3.5.1.2). Genes: carA (UC3_01003, R3WFF5)
  hydrogencarbonate + L-glutamine + 2 ATP + H2O = carbamoyl phosphate + L-glutamate + 2 ADP + phosphate + 2 H(+) [RHEA:18633]
  L-glutamine + H2O = L-glutamate + NH4(+) [RHEA:15889]
Step 1 of 3: carbamoyl-phosphate synthase (glutamine-hydrolyzing) (EC 6.3.5.5); carbamoyl-phosphate synthase (ammonia) (EC 6.3.4.16). Genes: carB (UC3_01004, R3TYG3)
  hydrogencarbonate + L-glutamine + 2 ATP + H2O = carbamoyl phosphate + L-glutamate + 2 ADP + phosphate + 2 H(+) [RHEA:18633]
  hydrogencarbonate + NH4(+) + 2 ATP = carbamoyl phosphate + 2 ADP + phosphate + 2 H(+) [RHEA:18029]
Step 2 of 3: aspartate carbamoyltransferase (EC 2.1.3.2). Genes: pyrB (UC3_01001, R3WWP0)
  carbamoyl phosphate + L-aspartate = N-carbamoyl-L-aspartate + phosphate + H(+) [RHEA:20013]
Step 3 of 3: dihydroorotase (EC 3.5.2.3). Genes: pyrC (UC3_01002, R3WE94)
  (S)-dihydroorotate + H2O = N-carbamoyl-L-aspartate + H(+) [RHEA:24296]

Sub-pathway: orotate from (S)-dihydroorotate (NAD(+) route)
Step 1 of 1: dihydroorotate dehydrogenase (NAD(+)) (EC 1.3.1.14). Genes: pyrD (UC3_01006, R3WWP5)
  (S)-dihydroorotate + NAD(+) = orotate + NADH + H(+) [RHEA:13513]
  (S)-dihydroorotate + A = orotate + AH2 [RHEA:18073]

Sub-pathway: UMP from orotate
Step 1 of 2: orotate phosphoribosyltransferase (EC 2.4.2.10). Genes: pyrE (UC3_01008, R3WFF9)
  orotidine 5'-phosphate + diphosphate = orotate + 5-phospho-alpha-D-ribose 1-diphosphate [RHEA:10380]
Step 2 of 2: orotidine-5'-phosphate decarboxylase (EC 4.1.1.23). Genes: pyrF (UC3_01007, R3WE99)
  orotidine 5'-phosphate + H(+) = UMP + CO2 [RHEA:11596]

Not placed at a step:
Other members. Genes: pyrK (UC3_01005, R3TX61)
